Pathway: beta-Lactam resistance - Methylacidiphilum infernorum
KEGG pathway min01501
Organism: Methylacidiphilum infernorum (Prokaryotes > Bacteria > Verrucomicrobiota > Methylacidiphilum)
Projected from a reference pathway through KEGG orthologs, so not all of it need apply to this organism.
Class: Human Diseases > Drug resistance: antimicrobial

[Interactions and regulation (reference wiring, genes placed by orthology)]
beta-Lactam antibiotics inhibits ftsI and the complex of acrB + acrA + tolC.
beta-Lactam antibiotics indirectly activates oppA/dppB/dppC.
oppA/dppB/dppC indirectly activates bglX.

[Genes]
bglX (Minf_1748): Beta-glucosidase-related glycosidase [K01207; EC 3.2.1.52]
oppA (Minf_1029): ABC-type oligopeptide transport system, periplasmic component [K15580]
dppB (Minf_1866): ABC-type dipeptide/oligopeptide/nickel transport system, permease component [K15581]
dppC (Minf_1867): ABC-type dipeptide/oligopeptide/nickel transport system, permease component [K15582]
acrA (Minf_0237): Membrane-fusion protein [K03585]
acrA (Minf_1775): Membrane-fusion protein [K03585]
acrB (Minf_0236): Cation/multidrug efflux pump [K18138]
acrB (Minf_1396): Cation/multidrug efflux pump [K18138]
acrB (Minf_1688): Cation/multidrug efflux pump [K18138]
acrB (Minf_1774): Cation/multidrug efflux pump [K18138]
tolC (Minf_0900): Outer membrane component of tripartite multidrug resistance system [K18139]
tolC (Minf_0124): Heavy metal RND efflux outer membrane protein, CzcC family [K12340]
tolC (Minf_0528): Outer membrane protein [K12340]
tolC (Minf_1398): Outer membrane protein [K12340]
tolC (Minf_1517): Outer membrane protein [K12340]
ftsI (Minf_1718): Cell division protein FtsI [K05515; EC 3.4.16.4]
